A KEGG organism pathway
Organism: Mannheimia pernigra 17CN0883 (Prokaryotes > Bacteria > other Gammaproteobacteria > Mannheimia)
Genes are placed on KEGG's reference pathway by orthology. The organism may not use every step.

Reaction sequence 1 (genes listed for only part of it)
(1) Pyruvate => (R)-2-Methylmalate. Reaction R07399. No gene is listed for this step.
(2) (R)-2-Methylmalate <=> 2-Methylmaleate. (R)-2-Methylmalate <=> 2-Methylmaleate + H2O (R03896, EC 4.2.1.35). Catalysed by 3-isopropylmalate/(R)-2-methylmalate dehydratase large subunit: leuC (HV560_04665); 3-isopropylmalate/(R)-2-methylmalate dehydratase small subunit: leuD (HV560_04660).
(3) 2-Methylmaleate <=> D-erythro-3-Methylmalate. 2-Methylmaleate + H2O <=> D-erythro-3-Methylmalate (R03898, EC 4.2.1.35). Catalysed by 3-isopropylmalate/(R)-2-methylmalate dehydratase large subunit: leuC; 3-isopropylmalate/(R)-2-methylmalate dehydratase small subunit: leuD.
(4) D-erythro-3-Methylmalate <=> 2-Oxobutanoate. 2-Oxobutanoate + CO2 + NADH + H+ <=> D-erythro-3-Methylmalate + NAD+ (R00994, EC 1.1.1.85). Catalysed by 3-isopropylmalate dehydrogenase: leuB (HV560_07380).

Further reactions
Pyruvate => (S)-2-Acetolactate. (S)-2-Acetolactate + CO2 <=> 2 Pyruvate (R00226, EC 2.2.1.6). Catalysed by acetolactate synthase I/II/III large subunit: HV560_04815, HV560_07550; acetolactate synthase I/III small subunit: ilvN (HV560_07545); acetolactate synthase II small subunit: ilvM (HV560_04810).
Itaconate <=> Itaconyl-CoA. ATP + Itaconate + CoA <=> ADP + Orthophosphate + Itaconyl-CoA (R02404, EC 6.2.1.5). Catalysed by succinyl-CoA synthetase alpha subunit: sucD (HV560_07265); succinyl-CoA synthetase beta subunit: sucC (HV560_07270).

Name of this pathway: C5-Branched dibasic acid metabolism - Mannheimia pernigra 17CN0883
KEGG pathway mpeg00660
Class: Metabolism > Carbohydrate metabolism
